Acetoin degradation in Geobacillus thermopakistaniensis

Class: Ketone degradation. Proteins placed by automatic annotation (unreviewed entries).

Other members. Genes: T260_00910 (A0A7U9JE01)
